DTTP biosynthesis in Schaalia cardiffensis F0333

Class: Pyrimidine metabolism. Proteins placed by automatic annotation (unreviewed entries).

Member: thymidylate synthase (EC 2.1.1.45). Genes: thyA (HMPREF9004_1778, N6X8I5)
  dUMP + (6R)-5,10-methylene-5,6,7,8-tetrahydrofolate = 7,8-dihydrofolate + dTMP [RHEA:12104]
